# RNA processing > RNA 3'-end processing > mRNA polyadenylation > Cleavage Factor I (CF-Im) complex > component CPFS5/CFIm25

Organism: Amborella trichopoda
Source: MapMan bin assignment (PLAZA 5.0)

Genes assigned to this bin (2):
- ATR0051G051
- ATR0680G416

Identifier: 16.3.1.4.1
Parent bin: RNA processing > RNA 3'-end processing > mRNA polyadenylation > Cleavage Factor I (CF-Im) complex
